Thiamine diphosphate biosynthesis in Flavobacterium sufflavum

Class: Cofactor biosynthesis. Proteins placed by automatic annotation (unreviewed entries).

Sub-pathway: thiamine phosphate from 4-amino-2-methyl-5-diphosphomethylpyrimidine and 4-methyl-5-(2-phosphoethyl)-thiazole
Step 1 of 1: thiamine phosphate synthase (EC 2.5.1.3). Genes: thiE (EOD40_04280, A0A3S2URK9)
  2-(2-carboxy-4-methylthiazol-5-yl)ethyl phosphate + 4-amino-2-methyl-5-(diphosphooxymethyl)pyrimidine + 2 H(+) = thiamine phosphate + CO2 + diphosphate [RHEA:47848]
  2-[(2R,5Z)-2-carboxy-4-methylthiazol-5(2H)-ylidene]ethyl phosphate + 4-amino-2-methyl-5-(diphosphooxymethyl)pyrimidine + 2 H(+) = thiamine phosphate + CO2 + diphosphate [RHEA:47844]
  4-methyl-5-(2-phosphooxyethyl)-thiazole + 4-amino-2-methyl-5-(diphosphooxymethyl)pyrimidine + H(+) = thiamine phosphate + diphosphate [RHEA:22328]

Sub-pathway: thiamine diphosphate from thiamine phosphate
Step 1 of 1: thiamine-phosphate kinase (EC 2.7.4.16). Genes: thiL (EOD40_03355, A0A3S2V6C5)
  thiamine phosphate + ATP = thiamine diphosphate + ADP [RHEA:15913]

Not placed at a step:
Member: phosphomethylpyrimidine synthase (EC 4.1.99.17). Genes: thiC (EOD40_04295, A0A3S2XGK2)
  5-amino-1-(5-phospho-beta-D-ribosyl)imidazole + S-adenosyl-L-methionine = 4-amino-2-methyl-5-(phosphooxymethyl)pyrimidine + CO + 5'-deoxyadenosine + formate + L-methionine + 3 H(+) [RHEA:24840]
Member: thiazole synthase (EC 2.8.1.10). Genes: thiG (EOD40_04275, A0A3S2U815)
  [ThiS sulfur-carrier protein]-C-terminal-Gly-aminoethanethioate + 2-iminoacetate + 1-deoxy-D-xylulose 5-phosphate = [ThiS sulfur-carrier protein]-C-terminal Gly-Gly + 2-[(2R,5Z)-2-carboxy-4-methylthiazol-5(2H)-ylidene]ethyl phosphate + 2 H2O + H(+) [RHEA:26297]
